IMP biosynthesis via salvage pathway in Ureibacillus xyleni

Class: Purine metabolism. Proteins placed by automatic annotation (unreviewed entries).

Sub-pathway: IMP from hypoxanthine
Step 1 of 1: hypoxanthine phosphoribosyltransferase (EC 2.4.2.8). Genes: SAMN05880501_12045 (A0A285TRV0)
  IMP + diphosphate = hypoxanthine + 5-phospho-alpha-D-ribose 1-diphosphate [RHEA:17973]
  GMP + diphosphate = guanine + 5-phospho-alpha-D-ribose 1-diphosphate [RHEA:25424]
